# MYB77 targets

Organism: Arabidopsis thaliana
Source: PlantRegMap
Method: promoter motif matches that lie in conserved elements or pass the FunTFBS conservation filter

Targets with a functional binding site (FunTFBS) (13):
AGP22, AT1G05170, AT4G05460, AT4G28020, AT5G02960, AT5G02970, AT5G13920, AT5G19900, AT5G55970, CRL1, IAA14, NIK1, PAB6

Targets with a motif in a conserved element (103):
ABCB6, ABCC15, ARR11, AT1G03700, AT1G04420, AT1G05920, AT1G08170, AT1G15240, AT1G15825, AT1G15830, AT1G22885, AT1G22960, AT1G23780, AT1G52560, AT1G64590, AT1G74470, AT1G77250, AT2G07794, AT2G22100, AT2G22110, AT2G22120, AT2G28625, AT2G28755, AT2G29430, AT2G37195,
AT2G37240, AT2G38000, AT2G38160, AT2G43870, AT2G43871, AT3G02010, AT3G02030, AT3G06150, AT3G06160, AT3G07055, AT3G15830, AT3G23450, AT3G26747, AT3G28220, AT3G47080, AT3G47410, AT3G48460, AT3G55646, AT3G57600, AT3G61260, AT3G62360, AT3G62370, AT4G12830, AT4G13710, AT4G15980,
AT4G18940, AT4G22090, AT4G22620, AT4G24025, AT4G28652, AT4G29260, AT4G39672, AT5G03460, AT5G05985, AT5G15175, AT5G24080, AT5G35170, AT5G38155, AT5G38160, AT5G39895, AT5G40640, AT5G40790, AT5G47360, AT5G55830, AT5G56975, AT5G59400, AT5G60310, AT5G62400, ATMG00460, ATMPK13,
BS1, c-NAD-MDH1, CARAB-AK-LYS, DAU2, DAZ3, DFB, emb1974, GSTU7, HIPL2, MAPKKK19, MAPKKK20, NSN1, PABN1, PHT4;1, PLA2-GAMMA, PMI15, PP2CA, PRA1.A2, PSAH-1, RABH1e, RBCS1A, SDG14, TDP1, UBC22, WAVH2,
WRKY23, ycf1, YUC8

Transcription factor gene: AT3G50060
Family: MYB
Product: myb domain protein 77
